Organism: Kosakonia cowanii JCM 10956 = DSM 18146. Proteins placed by automatic annotation (unreviewed entries).

Sub-pathway: lipid IV(A) from (3R)-3-hydroxytetradecanoyl-[acyl-carrier-protein] and UDP-N-acetyl-alpha-D-glucosamine
Step 1 of 6: acyl-[acyl-carrier-protein]--UDP-N-acetylglucosamine O-acyltransferase (EC 2.3.1.129). Genes: lpxA (BWI95_01430, A0A807L842)
  a (3R)-hydroxyacyl-[ACP] + UDP-N-acetyl-alpha-D-glucosamine = a UDP-3-O-[(3R)-3-hydroxyacyl]-N-acetyl-alpha-D-glucosamine + holo-[ACP] [RHEA:67812]
Step 2 of 6: UDP-3-O-acyl-N-acetylglucosamine deacetylase (EC 3.5.1.108). Genes: lpxC (BWI95_01820, A0A807LBG0)
  a UDP-3-O-[(3R)-3-hydroxyacyl]-N-acetyl-alpha-D-glucosamine + H2O = a UDP-3-O-[(3R)-3-hydroxyacyl]-alpha-D-glucosamine + acetate [RHEA:67816]
Step 3 of 6: UDP-3-O-(3-hydroxymyristoyl)glucosamine N-acyltransferase (EC 2.3.1.191). Genes: lpxD (BWI95_01440, A0A807LB92)
  a UDP-3-O-[(3R)-3-hydroxyacyl]-alpha-D-glucosamine + a (3R)-hydroxyacyl-[ACP] = a UDP-2-N,3-O-bis[(3R)-3-hydroxyacyl]-alpha-D-glucosamine + holo-[ACP] + H(+) [RHEA:53836]
  UDP-3-O-[(3R)-3-hydroxytetradecanoyl]-alpha-D-glucosamine + (3R)-hydroxytetradecanoyl-[ACP] = UDP-2-N,3-O-bis[(3R)-3-hydroxytetradecanoyl]-alpha-D-glucosamine + holo-[ACP] + H(+) [RHEA:17817]
Step 4 of 6: UDP-2,3-diacylglucosamine diphosphatase (EC 3.6.1.54). Genes: lpxH (BWI95_11565, A0A807LJD4)
  UDP-2-N,3-O-bis[(3R)-3-hydroxytetradecanoyl]-alpha-D-glucosamine + H2O = 2-N,3-O-bis[(3R)-3-hydroxytetradecanoyl]-alpha-D-glucosaminyl 1-phosphate + UMP + 2 H(+) [RHEA:25213]
Step 5 of 6: lipid-A-disaccharide synthase (EC 2.4.1.182). Genes: lpxB (BWI95_01425, A0A807LC12)
  a lipid X + a UDP-2-N,3-O-bis[(3R)-3-hydroxyacyl]-alpha-D-glucosamine = a lipid A disaccharide + UDP + H(+) [RHEA:67828]
  2-N,3-O-bis[(3R)-3-hydroxytetradecanoyl]-alpha-D-glucosaminyl 1-phosphate + UDP-2-N,3-O-bis[(3R)-3-hydroxytetradecanoyl]-alpha-D-glucosamine = lipid A disaccharide (E. coli) + UDP + H(+) [RHEA:22668]
Step 6 of 6: tetraacyldisaccharide 4'-kinase (EC 2.7.1.130). Genes: lpxK (BWI95_13450, A0A807LIV3)
  a lipid A disaccharide + ATP = a lipid IVA + ADP + H(+) [RHEA:67840]

Pathway: lipid IV(A) biosynthesis (glycolipid biosynthesis) in Kosakonia cowanii JCM 10956 = DSM 18146.
